# Dorso-ventral axis formation - Sorex fumeus (smoky shrew)
KEGG pathway sfum04320
Organism: Sorex fumeus (smoky shrew) (Eukaryotes > Animals > Mammals > Eulipotyphla)
Derived from the reference map by orthology, which does not show that the pathway is active here.
Class: Organismal Systems > Development and regeneration

[Interactions and regulation (reference wiring, genes placed by orthology)]
EGFR activates GRB2.
SOS1/SOS2 binds GRB2.
KRAS binds GRB2.
KRAS activates BRAF.
BRAF phosphorylates MAP2K1.
MAP2K1 phosphorylates MAPK1/MAPK3.
MAPK1/MAPK3 phosphorylates ETS1.
MAPK1/MAPK3 inhibits ETV6.

[Genes]
PIWIL4 (130024170): aubergine [K02156]
PIWIL1 (130024817): aubergine [K02156]
PIWIL2 (130028365): aubergine [K02156]
FMN2 (130040018): formin 2 [K02184]
NOTCH1 (130040754): Notch 1 [K02599]
CPEB2 (130016576): cytoplasmic polyadenylation element-binding protein [K02602]
CPEB4 (130021614): cytoplasmic polyadenylation element-binding protein [K02602]
CPEB1 (130023459): cytoplasmic polyadenylation element-binding protein [K02602]
CPEB3 (130038641): cytoplasmic polyadenylation element-binding protein [K02602]
ETS1 (130016941): C-ets-1 [K02678]
SOS1 (130038759): son of sevenless homolog 1 isoform X1 [K03099]
SOS2 (130041980): son of sevenless homolog 2 isoform X1 [K03099]
ETV6 (130027568): ETS translocation variant 6/7 [K03211]
EGFR (130045209): (RefSeq) epidermal growth factor receptor isoform X1 [K04361; EC 2.7.10.1]
GRB2 (130045178): growth factor receptor-bound protein 2 [K04364]
BRAF (130032457): serine/threonine-protein kinase B-raf isoform X1 [K04365; EC 2.7.11.1]
MAP2K1 (130035238): dual specificity mitogen-activated protein kinase kinase 1 isoform X1 [K04368; EC 2.7.12.2]
MAPK1 (130029757): mitogen-activated protein kinase 1 [K04371; EC 2.7.11.24]
MAPK3 (130045948): mitogen-activated protein kinase 3 isoform X1 [K04371; EC 2.7.11.24]
KRAS (130042439): GTPase KRas isoform X1 [K07827]
NOTCH2 (130028252): Notch 2 [K20994]
NOTCH3 (130028545): Notch 3 [K20995]
NOTCH4 (130035924): Notch 4 [K20996]
